EMBL GEMs Lawsonia intracellularis PHE MN1 00, a genome-scale metabolic model of Lawsonia intracellularis PHE MN1 00: subsystems with one or two reactions
The model file names no subsystems; reactions are grouped by the subsystem or pathway that their identifiers have in BiGG, VMH, KEGG or MetaCyc, so a group may be only a fragment of its pathway.

1. 3 Hydroxyacyl ACPCoA Transacylase
   (R)-3-Hydroxytetradecanoyl-[acyl-carrier protein] + Coenzyme A ⇌ Acyl carrier protein + (R)-3-hydroxytetradecanoyl-coa  (cytosol)
2. 3R  3 Hydroxyacyl CoANADP oxidoreductase, EC 1.1.1.36
   3-Oxotetradecanoyl-CoA + H+ + Nicotinamide adenine dinucleotide phosphate - reduced ⇌ Nicotinamide adenine dinucleotide phosphate + (R)-3-hydroxytetradecanoyl-coa  (cytosol)
Subsystem: PHAs Metabolism

1. Adenylate kinase (d form)
   DAMP + DATP ⇌ 2 DADP  (cytosol)
   Genes: WP_011526402.1
Subsystem: Nucleotides

1. Adenosine kinase
   Adenosine + GTP → AMP + GDP + H+  (cytosol)
   Genes: WP_011526863.1
2. Adenosine kinase
   Adenosine + DGTP → AMP + DGDP + H+  (cytosol)
   Genes: WP_011526863.1
Subsystem: Purine synthesis

1. 4 amino 5 hydroxymethyl 2 methylpyrimidine synthetase
   5-amino-1-(5-phospho-D-ribosyl)imidazole + 2 H+ → 4-Amino-5-hydroxymethyl-2-methylpyrimidine + Glycolaldehyde + Phosphate  (cytosol)
2. Thiaminase, EC 3.5.99.2
   H2O + Thiamin → 4-Amino-5-hydroxymethyl-2-methylpyrimidine + 4-Methyl-5-(2-hydroxyethyl)-thiazole + H+  (cytosol)
Subsystem: Thiamine metabolism

1. Aldehyde dehydrogenase (indole-3-acetaldehyde, NAD), EC 1.2.1.3
   H2O + Nicotinamide adenine dinucleotide + Indole 3 acetaldehyde → 2 H+ + Nicotinamide adenine dinucleotide - reduced + Indole 3 acetate  (cytosol)
Subsystem: Tryptophan metabolism

1. Chorismate transport inout via proton symport
   H+ [extracellular space] + Chorismate [extracellular space] ⇌ Chorismate [cytosol] + H+ [cytosol]
Subsystem: Secondary transporters

1. Deoxyadenosine kinase, EC 2.7.1.76
   ATP + Deoxyadenosine → ADP + DAMP + H+  (cytosol)
2. Deoxyguanosine kinase, EC 2.7.1.113, 2.7.1.145, 2.7.1.74
   ATP + Deoxyguanosine → ADP + DGMP + H+  (cytosol)
Subsystem: Purine metabolism

1. Dihydroneopterin aldolase
   Dihydroneopterin → Glycolaldehyde + 2 Amino 4 hydroxy 6 hydroxymethyl 7 8 dihydropteridine  (cytosol)
   Genes: WP_015353706.1
2. PABB, EC 2.6.1.85
   Chorismate + Ammonium → 4-amino-4-deoxychorismate + H2O  (cytosol)
Subsystem: Folate biosynthesis

1. FAO10
   ATP + 9 Coenzyme A + 7 Flavin adenine dinucleotide oxidized + 8 H2O + 8 Nicotinamide adenine dinucleotide + Octadecenoate (n-C18:1) → 9 Acetyl-CoA + AMP + 7 Flavin adenine dinucleotide reduced + 8 H+ + 8 Nicotinamide adenine dinucleotide - reduced + Diphosphate  (cytosol)
2. Fatty acid oxidation (octadecanoate)
   ATP + 9 Coenzyme A + 8 Flavin adenine dinucleotide oxidized + 8 H2O + 8 Nicotinamide adenine dinucleotide + Octadecanoate (n-C18:0) → 9 Acetyl-CoA + AMP + 8 Flavin adenine dinucleotide reduced + 8 H+ + 8 Nicotinamide adenine dinucleotide - reduced + Diphosphate  (cytosol)
Subsystem: Fatty Acid Metabolism

1. Glucan hydrolysis by beta-1,4- and beta-1,3 glucosidase
   5 H2O + Beta-1,3/1,4-glucan (Barley, n=6, Glc beta1->3,4 Glc) → 6 D-Glucose  (cytosol)
Subsystem: Glucan Metabolism

1. 4-aminobutyrate/glutamate antiport
   4-Aminobutanoate [cytosol] + L-Glutamate [extracellular space] ⇌ L-Glutamate [cytosol] + 4-Aminobutanoate [extracellular space]
   Genes: WP_011526344.1
Subsystem: Putative Transporters

1. Glutamate synthase  NADH2, EC 1.4.1.14
   2-Oxoglutarate + L-Glutamine + H+ + Nicotinamide adenine dinucleotide - reduced → 2 L-Glutamate + Nicotinamide adenine dinucleotide  (cytosol)
2. Glutamate Decarboxylase, EC 4.1.1.15
   L-Glutamate + H+ → 4-Aminobutanoate + CO2  (cytosol)
   Genes: WP_011526343.1
Subsystem: Glutamate metabolism

1. Glycerate kinase, EC 2.7.1.31
   ATP + (R)-Glycerate → 3-Phospho-D-glycerate + ADP + H+  (cytosol)
Subsystem: Glyoxylate Metabolism

1. Hydroxylamine reductase, EC 1.7.99.1
   2 H+ + Nicotinamide adenine dinucleotide - reduced + Hydroxylamine → H2O + Nicotinamide adenine dinucleotide + Ammonium  (cytosol)
   Genes: WP_011527199.1
Subsystem: Nitrite metabolism

1. HCO3 equilibration reaction, EC 4.2.1.1
   CO2 + H2O ⇌ H+ + Bicarbonate  (cytosol)
   Genes: WP_011526551.1 (can also be spontaneous)
Subsystem: Butanoate metabolism

1. 2-hydroxyhepta-2,4-diene-1,7-dioate isomerase
   2-Hydroxyhepta-2-4-dienedioate ⇌ 2-Oxohept-3-ene-1,7-dioate  (cytosol)
   Genes: WP_011526903.1
Subsystem: Tyrosine metabolism

1. Inositol 2-dehydrogenase, EC 1.1.1.18
   Myo-Inositol + Nicotinamide adenine dinucleotide → H+ + Nicotinamide adenine dinucleotide - reduced + 2-Inosose  (cytosol)
   Genes: WP_011527331.1
Subsystem: Central Metabolism

1. Mannose 1 phosphate guanylyltransferase, EC 2.7.7.13
   GTP + H+ + D-Mannose 1-phosphate → GDP-D-mannose + Diphosphate  (cytosol)
   Genes: WP_011527275.1 or WP_011527329.1
Subsystem: Fructose and mannose metabolism

1. Nicotinate-mononucleotide adenylyltransferase, EC 6.3.5.1
   ATP + Deamino-NAD+ + L-Glutamine + H2O → AMP + L-Glutamate + H+ + Nicotinamide adenine dinucleotide + Diphosphate  (cytosol)
   Genes: WP_011526326.1
2. Nicotinamide ribonucleotide phosphohydrolase, EC 3.1.3.5
   H2O + NMN → Phosphate + N Ribosylnicotinamide C11H15N2O5  (cytosol)
   Genes: WP_011526845.1
Subsystem: NAD Metabolism

1. Nucleoside-triphosphatase (ATP), EC 3.6.4.9
   ATP + H2O → ADP + H+ + Phosphate  (cytosol)
   Genes: WP_011526270.1 or WP_011526995.1
2. ATP maintenance requirement, EC 3.6.1.15, 3.6.1.3, 3.6.1.5
   ATP + H2O → ADP + H+ + Phosphate  (cytosol)
   Genes: none (spontaneous)
Subsystem: Biomass and maintenance functions

1. Nitrite Reductase (hydroxylamine forming)
   5 H+ + Nitrite + 2 Ferredoxin (reduced form 4:2) → H2O + 2 Ferredoxin (oxidized form 4:2) + Hydroxylamine  (cytosol)
Subsystem: Nitrate Reduction Pathway

1. Pyruvate carboxylase, EC 6.4.1.1
   ATP + Bicarbonate + Pyruvate → ADP + H+ + Oxaloacetate + Phosphate  (cytosol)
   Genes: WP_011526572.1
Subsystem: TCA cycle

1. Phosphoribosylpyrophosphate synthetase, EC 2.7.6.1
   ATP + Alpha-D-Ribose 5-phosphate ⇌ AMP + H+ + 5-Phospho-alpha-D-ribose 1-diphosphate  (cytosol)
   Genes: WP_015353775.1 or WP_041817040.1
Subsystem: Histidine metabolism

1. SHCHCS
   Isochorismate + Succinic semialdehyde → 2-Succinyl-6-hydroxy-2,4-cyclohexadiene-1-carboxylate + Pyruvate  (cytosol)
Subsystem: Cofactor Metabolism

1. Serine-pyruvate aminotransferase, EC 2.6.1.51
   Pyruvate + L-Serine ⇌ L-Alanine + Hydroxypyruvate  (cytosol)
Subsystem: Alanine, aspartate and glutamate metabolism

1. DTDP-4-dehydrorhamnose reductase, EC 1.1.1.133
   DTDP-L-rhamnose + Nicotinamide adenine dinucleotide phosphate ⇌ DTDP-4-dehydro-6-deoxy-L-mannose + H+ + Nicotinamide adenine dinucleotide phosphate - reduced  (cytosol)
   Genes: WP_011527148.1
Subsystem: Lipopolysaccharide biosynthesis

1. L-threonine transport via ABC system
   ATP [cytosol] + H2O [cytosol] + L-Threonine [extracellular space] → ADP [cytosol] + H+ [cytosol] + Phosphate [cytosol] + L-Threonine [cytosol]
   Genes: WP_011526580.1 and WP_011526581.1 and WP_011526582.1 and WP_011526583.1 and WP_011526584.1
Subsystem: ATP-driven transport

1. Threonine aldolase, EC 4.1.2.5
   L-Threonine → Acetaldehyde + Glycine  (cytosol)
   Genes: WP_011526241.1
Subsystem: Glycine, serine, alanine, and threonine metabolism